Organism: Avicennia marina
Source: MapMan bin assignment (PLAZA 5.0)

Genes assigned to this bin (1):
- MSTRG.11150

MapMan bin: DNA damage response > DNA damage sensing and signalling > DNA damage checkpoint activation > 9-1-1 DNA damage sensor complex > component HUS1
Identifier: 14.1.3.2.3
Parent bin: DNA damage response > DNA damage sensing and signalling > DNA damage checkpoint activation > 9-1-1 DNA damage sensor complex
